ADP-L-glycero-beta-D-manno-heptose biosynthesis in Cetobacterium ceti

Class: Nucleotide-sugar biosynthesis. Proteins placed by automatic annotation (unreviewed entries).

Sub-pathway: ADP-L-glycero-beta-D-manno-heptose from D-glycero-beta-D-manno-heptose 7-phosphate
Step 4 of 4: ADP-glyceromanno-heptose 6-epimerase (EC 5.1.3.20). Genes: hldD (SAMN02745174_02131, A0A1T4Q185)
  ADP-D-glycero-beta-D-manno-heptose = ADP-L-glycero-beta-D-manno-heptose [RHEA:17577]
